# Two-component system - Staphylococcus edaphicus
KEGG pathway seda02020
Organism: Staphylococcus edaphicus (Prokaryotes > Bacteria > Bacilli > Staphylococcus)
Genes are placed on KEGG's reference pathway by orthology. The organism may not use every step.
Class: Environmental Information Processing > Signal transduction

## Interactions and regulation (reference wiring, genes placed by orthology)
  Orthophosphate is linked to MNY58_06140 [phoR] (relation type not given).
  MNY58_06140 [phoR] activates MNY58_06135 [phoB1] by phosphorylation.
  MNY58_06135 [phoB1] induces expression of MNY58_03195 [ALP].
  MNY58_04795 [vraS] activates MNY58_04800 [vraR] by phosphorylation.
  Oxygen is linked to MNY58_07085 [resE] (relation type not given).
  MNY58_07085 [resE] activates MNY58_07080 [resD] by phosphorylation.
  MNY58_07080 [resD] induces expression of MNY58_09010 [COX15].
  walK activates yycF by phosphorylation.
  Oxygen is linked to MNY58_02745 [nreB] (relation type not given).
  MNY58_02745 [nreB] activates nreC by phosphorylation.
  nreC induces expression of MNY58_02755 [narT], nreA, MNY58_02745 [nreB], nreC, MNY58_02720 [narG], narH, narJ and narI.
  MNY58_00795 [saeS] activates MNY58_00790 [saeR] by phosphorylation.
  MNY58_11125 [graS] activates MNY58_11130 [graR] by phosphorylation.
  MNY58_11130 [graR] induces expression of mprF, dltA, dltB, dltC and dltD.
  MNY58_07405 [arlS] activates MNY58_07400 [arlR] by phosphorylation.
  MNY58_02500 [lytS] activates MNY58_02495 [lytT] by phosphorylation.
  MNY58_02495 [lytT] induces expression of lrgA and lrgB.

## Genes
  MNY58_06140: ATP-binding protein [K07636; EC 2.7.13.3]
  MNY58_06135: response regulator transcription factor [K07658]
  MNY58_03195: alkaline phosphatase [K01077; EC 3.1.3.1]
  MNY58_07610: PstS family phosphate ABC transporter substrate-binding protein [K02040]
  MNY58_05945: S1C family serine protease [K04771; EC 3.4.21.107]
  MNY58_07085: ATP-binding protein [K07651; EC 2.7.13.3]
  MNY58_07080: response regulator transcription factor [K07775]
  MNY58_09010: heme A synthase [K02259; EC 1.17.99.9]
  walK (MNY58_00120): cell wall metabolism sensor histidine kinase WalK [K07652; EC 2.7.13.3]
  yycF (MNY58_00115): response regulator YycF [K07668]
  dnaA (MNY58_00005): chromosomal replication initiator protein DnaA [K02313]
  MNY58_00795: HAMP domain-containing histidine kinase [K10681; EC 2.7.13.3]
  MNY58_00790: response regulator transcription factor [K10682]
  MNY58_01700: ABC transporter ATP-binding protein [K11631]
  MNY58_01705: ABC transporter permease [K11632]
  MNY58_11125: sensor histidine kinase [K19077; EC 2.7.13.3]
  MNY58_11130: response regulator transcription factor [K19078]
  dltA (MNY58_09850): D-alanine--poly(phosphoribitol) ligase subunit DltA [K03367; EC 6.1.1.13]
  dltB (MNY58_09845): D-alanyl-lipoteichoic acid biosynthesis protein DltB [K03739]
  dltC (MNY58_09840): D-alanine--poly(phosphoribitol) ligase subunit 2 [K14188; EC 6.1.1.13]
  dltD (MNY58_09835): D-alanyl-lipoteichoic acid biosynthesis protein DltD [K03740]
  mprF (MNY58_07780): bifunctional lysylphosphatidylglycerol flippase/synthetase MprF [K14205; EC 2.3.2.3]
  MNY58_04695: M15 family metallopeptidase [K07260; EC 3.4.17.14]
  MNY58_07405: HAMP domain-containing histidine kinase [K18940; EC 2.7.13.3]
  MNY58_07400: response regulator transcription factor [K18941]
  MNY58_02940: HAMP domain-containing histidine kinase [K29154; EC 2.7.13.3]
  MNY58_02945: response regulator transcription factor [K29155]
  MNY58_02950: ABC transporter permease [K09813]
  MNY58_02955: ABC transporter ATP-binding protein [K09814; EC 7.6.2.-]
  MNY58_09745: kinase-associated lipoprotein B [K06347]
  MNY58_06095: NAD-dependent malic enzyme [K00027; EC 1.1.1.38]
  MNY58_02500: sensor histidine kinase [K07704; EC 2.7.13.3]
  MNY58_02495: response regulator transcription factor LytR [K07705]
  lrgA (MNY58_02490): antiholin-like murein hydrolase modulator LrgA [K05338]
  lrgB (MNY58_02485): antiholin-like protein LrgB [K05339]
  MNY58_04505: accessory gene regulator AgrB [K07813]
  MNY58_04500: cyclic lactone autoinducer peptide [K07800]
  MNY58_04490: LytTR family DNA-binding domain-containing protein [K07707]
  MNY58_02720: nitrate reductase subunit alpha [K00370; EC 1.7.5.1, 1.7.99.-]
  narH (MNY58_02725): nitrate reductase subunit beta [K00371; EC 1.7.5.1, 1.7.99.-]
  narI (MNY58_02735): respiratory nitrate reductase subunit gamma [K00374; EC 1.7.5.1, 1.7.99.-]
  narJ (MNY58_02730): nitrate reductase molybdenum cofactor assembly chaperone [K00373]
  MNY58_11670: fatty acid desaturase [K10255; EC 1.14.19.23, 1.14.19.45]
  MNY58_04795: sensor histidine kinase [K07681; EC 2.7.13.3]
  MNY58_04800: response regulator transcription factor [K07694]
  MNY58_02745: sensor histidine kinase [K07683; EC 2.7.13.3]
  nreC (MNY58_02750): nitrate respiration regulation response regulator NreC [K07696]
  nreA (MNY58_02740): nitrate respiration regulation accessory nitrate sensor NreA [K10851]
  MNY58_02755: NarK/NasA family nitrate transporter [K10850]
  glnA (MNY58_08010): type I glutamate--ammonia ligase [K01915; EC 6.3.1.2]
  MNY58_01815: thiolase family protein [K00626; EC 2.3.1.9]
  MNY58_11535: thiolase family protein [K00626; EC 2.3.1.9]
  MNY58_09160: cytochrome ubiquinol oxidase subunit I [K00425; EC 7.1.1.7]
  MNY58_09155: cytochrome d ubiquinol oxidase subunit II [K00426; EC 7.1.1.7]
  MNY58_04815: low molecular weight phosphotyrosine protein phosphatase [K25307; EC 3.1.3.48]
  wecB (MNY58_04140): UDP-N-acetylglucosamine 2-epimerase (non-hydrolyzing) [K01791; EC 5.1.3.14]
